L-histidine degradation into L-glutamate in Tenacibaculum aiptasiae

Class: Amino-acid degradation. Proteins placed by automatic annotation (unreviewed entries).

Sub-pathway: N-formimidoyl-L-glutamate from L-histidine
Step 1 of 3: histidine ammonia-lyase (EC 4.3.1.3). Genes: hutH (F7018_12735, A0A7J5ACX2)
  L-histidine = trans-urocanate + NH4(+) [RHEA:21232]
Step 2 of 3: urocanate hydratase (EC 4.2.1.49). Genes: F7018_12730 (A0A7J5ACX3)
  4-imidazolone-5-propanoate = trans-urocanate + H2O [RHEA:13101]
Step 3 of 3: imidazolonepropionase (EC 3.5.2.7). Genes: hutI (F7018_04800, A0A7J5AQ45)
  4-imidazolone-5-propanoate + H2O = N-formimidoyl-L-glutamate [RHEA:23660]
